A KEGG organism pathway
Organism: Pseudoduganella plicata (Prokaryotes > Bacteria > Betaproteobacteria > Pseudoduganella)
The steps and any description are KEGG's general ones. This genome's genes are matched to them by orthology.

Reaction sequence 1
(1) Pimeloyl-[acyl-carrier protein] => 8-Amino-7-oxononanoate. Pimeloyl-[acyl-carrier protein] + L-Alanine <=> 8-Amino-7-oxononanoate + Acyl-carrier protein + CO2 (R10124, EC 2.3.1.47). Catalysed by 8-amino-7-oxononanoate synthase: E1742_02090, bioF (E1742_16565).
(2) New starting compound: Pimeloyl-CoA => 8-Amino-7-oxononanoate. Pimeloyl-CoA + L-Alanine <=> 8-Amino-7-oxononanoate + CoA + CO2 (R03210, EC 2.3.1.47). Catalysed by 8-amino-7-oxononanoate synthase: E1742_02090, bioF.
(3) 8-Amino-7-oxononanoate => 7,8-Diaminononanoate. S-Adenosyl-L-methionine + 8-Amino-7-oxononanoate <=> S-Adenosyl-4-methylthio-2-oxobutanoate + 7,8-Diaminononanoate (R03231, EC 2.6.1.62). Catalysed by adenosylmethionine---8-amino-7-oxononanoate aminotransferase: E1742_16570.
(4) 7,8-Diaminononanoate => Dethiobiotin. ATP + 7,8-Diaminononanoate + CO2 <=> ADP + Orthophosphate + Dethiobiotin (R03182, EC 6.3.3.3). Catalysed by dethiobiotin synthetase: bioD (E1742_16560).
(5) Dethiobiotin => Biotin. Dethiobiotin + Sulfur donor + 2 S-Adenosyl-L-methionine + 2 e- + 2 H+ <=> Biotin + 2 L-Methionine + 2 5'-Deoxyadenosine (R01078, EC 2.8.1.6). Catalysed by biotin synthase: bioB (E1742_16555).

Reaction sequence 2 (genes listed for only part of it)
(1) Malonyl-[acyl-carrier protein] => Malonyl-[acp] methyl ester. S-Adenosyl-L-methionine + Malonyl-[acyl-carrier protein] <=> S-Adenosyl-L-homocysteine + Malonyl-[acp] methyl ester (R09543, EC 2.1.1.197). Catalysed by malonyl-CoA O-methyltransferase: E1742_20695.
(2) Malonyl-[acp] methyl ester => 3-Ketoglutaryl-[acp] methyl ester. Malonyl-[acp] methyl ester + Malonyl-[acyl-carrier protein] <=> 3-Ketoglutaryl-[acp] methyl ester + CO2 + Acyl-carrier protein (R10115, EC 2.3.1.179, 2.3.1.41). Catalysed by 3-oxoacyl-[acyl-carrier-protein] synthase I: E1742_21165; 3-oxoacyl-[acyl-carrier-protein] synthase II: fabF (E1742_06625).
(3) 3-Ketoglutaryl-[acp] methyl ester => 3-Hydroxyglutaryl-[acp] methyl ester. 3-Ketoglutaryl-[acp] methyl ester + NADPH + H+ <=> 3-Hydroxyglutaryl-[acp] methyl ester + NADP+ (R10116, EC 1.1.1.100). Catalysed by 3-oxoacyl-[acyl-carrier protein] reductase: E1742_00135, fabG (E1742_06635), E1742_13960, fabG (E1742_21175), E1742_23205.
(4) 3-Hydroxyglutaryl-[acp] methyl ester => Enoylglutaryl-[acp] methyl ester. 3-Hydroxyglutaryl-[acp] methyl ester <=> Enoylglutaryl-[acp] methyl ester + H2O (R10117, EC 4.2.1.59). Catalysed by 3-hydroxyacyl-[acyl-carrier-protein] dehydratase: fabZ (E1742_04840), E1742_21155.
(5) Enoylglutaryl-[acp] methyl ester => Glutaryl-[acp] methyl ester. Enoylglutaryl-[acp] methyl ester + NADPH + H+ <=> Glutaryl-[acp] methyl ester + NADP+ (R10118, EC 1.3.1.10). Catalysed by enoyl-[acyl-carrier protein] reductase I: fabI (E1742_25490).
(6) Glutaryl-[acp] methyl ester => 3-Ketopimeloyl-[acp] methyl ester. Glutaryl-[acp] methyl ester + Malonyl-[acyl-carrier protein] <=> 3-Ketopimeloyl-[acp] methyl ester + CO2 + Acyl-carrier protein (R10119, EC 2.3.1.179, 2.3.1.41). Catalysed by 3-oxoacyl-[acyl-carrier-protein] synthase I: E1742_21165; 3-oxoacyl-[acyl-carrier-protein] synthase II: fabF.
(7) 3-Ketopimeloyl-[acp] methyl ester => 3-Hydroxypimeloyl-[acp] methyl ester. 3-Ketopimeloyl-[acp] methyl ester + NADPH + H+ <=> 3-Hydroxypimeloyl-[acp] methyl ester + NADP+ (R10120, EC 1.1.1.100). Catalysed by 3-oxoacyl-[acyl-carrier protein] reductase: E1742_00135, fabG, E1742_13960, E1742_23205.
(8) 3-Hydroxypimeloyl-[acp] methyl ester => Enoylpimeloyl-[acp] methyl ester. 3-Hydroxypimeloyl-[acp] methyl ester <=> Enoylpimeloyl-[acp] methyl ester + H2O (R10121, EC 4.2.1.59). Catalysed by 3-hydroxyacyl-[acyl-carrier-protein] dehydratase: fabZ, E1742_21155.
(9) Enoylpimeloyl-[acp] methyl ester => Pimeloyl-[acyl-carrier protein] methyl ester. Enoylpimeloyl-[acp] methyl ester + NADPH + H+ <=> Pimeloyl-[acyl-carrier protein] methyl ester + NADP+ (R10122, EC 1.3.1.10). Catalysed by enoyl-[acyl-carrier protein] reductase I: fabI.
(10) Pimeloyl-[acyl-carrier protein] methyl ester => Pimeloyl-[acyl-carrier protein]. Reaction R09725. No gene is listed for this step.

Further reactions
8-Amino-7-(carboxyamino)nonanoate => Dethiobiotin. 8-Amino-7-(carboxyamino)nonanoate + ATP <=> Dethiobiotin + ADP + Orthophosphate (R12934, EC 6.3.3.3). Catalysed by dethiobiotin synthetase: bioD.
Biotin => Biotinyl-5'-AMP. ATP + Biotin <=> Diphosphate + Biotinyl-5'-AMP (R01074, EC 6.3.4.15). Catalysed by BirA family transcriptional regulator, biotin operon repressor / biotin---[acetyl-CoA-carboxylase] ligase: E1742_20130.
Biotinyl-5'-AMP => Holo-[carboxylase]. Biotinyl-5'-AMP + Apo-[carboxylase] <=> AMP + Holo-[carboxylase] (R05145, EC 6.3.4.15). Catalysed by BirA family transcriptional regulator, biotin operon repressor / biotin---[acetyl-CoA-carboxylase] ligase: E1742_20130.

This pathway is Biotin metabolism - Pseudoduganella plicata.
KEGG pathway mpli00780
Class: Metabolism > Metabolism of cofactors and vitamins

Modules complete in this genome
Biotin biosynthesis, pimeloyl-ACP/CoA => biotin (M00123)
